# Monobactam biosynthesis - Neobacillus mesonae
KEGG pathway nmk00261
Organism: Neobacillus mesonae (Prokaryotes > Bacteria > Bacilli > Neobacillus)
Genes are placed on KEGG's reference pathway by orthology. The organism may not use every step.
Class: Metabolism > Biosynthesis of other secondary metabolites

Reactions
  L-Aspartate => 4-Phospho-L-aspartate. ATP + L-Aspartate <=> ADP + 4-Phospho-L-aspartate (R00480, EC 2.7.2.4). Catalysed by aspartate kinase: CHR53_09790, CHR53_17750, CHR53_21000.
  Sulfate => Adenylyl sulfate. ATP + Sulfate <=> Diphosphate + Adenylyl sulfate (R00529, EC 2.7.7.4). Catalysed by sulfate adenylyltransferase: sat (CHR53_03560), sat (CHR53_11685).
  Pyruvate + L-Aspartate 4-semialdehyde => (2S,4S)-4-Hydroxy-2,3,4,5-tetrahydrodipicolinate. L-Aspartate 4-semialdehyde + Pyruvate <=> (2S,4S)-4-Hydroxy-2,3,4,5-tetrahydrodipicolinate + H2O (R10147, EC 4.3.3.7). Catalysed by 4-hydroxy-tetrahydrodipicolinate synthase: CHR53_03130, CHR53_09795, CHR53_09970, dapA (CHR53_25715).
  (2S,4S)-4-Hydroxy-2,3,4,5-tetrahydrodipicolinate => 2,3,4,5-Tetrahydrodipicolinate. 2,3,4,5-Tetrahydrodipicolinate + NAD+ + H2O <=> (2S,4S)-4-Hydroxy-2,3,4,5-tetrahydrodipicolinate + NADH + H+ (R04198, EC 1.17.1.8). Catalysed by 4-hydroxy-tetrahydrodipicolinate reductase: CHR53_18750.
  (2S,4S)-4-Hydroxy-2,3,4,5-tetrahydrodipicolinate => 2,3,4,5-Tetrahydrodipicolinate. 2,3,4,5-Tetrahydrodipicolinate + NADP+ + H2O <=> (2S,4S)-4-Hydroxy-2,3,4,5-tetrahydrodipicolinate + NADPH + H+ (R04199, EC 1.17.1.8). Catalysed by 4-hydroxy-tetrahydrodipicolinate reductase: CHR53_18750.

Other genes on the map
  asd (CHR53_09785): aspartate-semialdehyde dehydrogenase [K00133; EC 1.2.1.11]
